Protein sumoylation in Bipolaris maydis C5

Class: Protein modification. Proteins placed by automatic annotation (unreviewed entries).

Other members. Genes: COCHEDRAFT_1158560 (M2TPW2), COCHEDRAFT_1175946 (M2UDE4), COCHEDRAFT_1098880 (M2UG32)
